Chromatin organisation > nucleosome remodeling > ISWI chromatin remodeling complexes > ISWI-CRA complex > component ARID5
Setaria italica, MapMan bin assignment (PLAZA 5.0)

Identifier: 12.4.2.3.2
Parent bin: Chromatin organisation > nucleosome remodeling > ISWI chromatin remodeling complexes > ISWI-CRA complex

Genes assigned to this bin (2):
- Seita.2G215300
- Seita.6G169200
